Organism: Tsukamurella pulmonis. Proteins placed by automatic annotation (unreviewed entries).

Sub-pathway: pyridoxine 5'-phosphate from D-erythrose 4-phosphate
Step 3 of 5: phosphoserine transaminase (EC 2.6.1.52). Genes: serC (SAMN04489765_3974, A0A1H1HAF9)
  4-(phosphooxy)-L-threonine + 2-oxoglutarate = (R)-3-hydroxy-2-oxo-4-phosphooxybutanoate + L-glutamate [RHEA:16573]
  O-phospho-L-serine + 2-oxoglutarate = 3-phosphooxypyruvate + L-glutamate [RHEA:14329]

Pathway: pyridoxine 5'-phosphate biosynthesis (cofactor biosynthesis) in Tsukamurella pulmonis.
